Organism: Massiliimicrobium timonense. Proteins placed by automatic annotation (unreviewed entries).

Sub-pathway: XMP from xanthine
Step 1 of 1: xanthine phosphoribosyltransferase (EC 2.4.2.22). Genes: xpt (B5E75_08955, A0A1Y4SVB3)
  XMP + diphosphate = xanthine + 5-phospho-alpha-D-ribose 1-diphosphate [RHEA:10800]

Pathway: XMP biosynthesis via salvage pathway (purine metabolism) in Massiliimicrobium timonense.
